Carbohydrate metabolism > sucrose metabolism > degradation > hexokinase
Utricularia gibba, MapMan bin assignment (PLAZA 5.0)

Identifier: 3.1.4.3
Parent bin: Carbohydrate metabolism > sucrose metabolism > degradation

Genes assigned to this bin (3):
- unitig_62.g23763
- unitig_85.g27196
- unitig_8.g3277
